Organism: Panicum hallii
Source: MapMan bin assignment (PLAZA 5.0)

Genes assigned to this bin (2):
- Pahal.9G449700
- Pahal.2G458100

MapMan bin: RNA processing > organelle machinery > plastidial mRNA stabilisation > ribonucleoprotein (CP29)
Identifier: 16.11.2.1
Parent bin: RNA processing > organelle machinery > plastidial mRNA stabilisation
